Tricarboxylic acid cycle in Arcobacter arenosus

Class: Carbohydrate metabolism. Proteins placed by automatic annotation (unreviewed entries).

Sub-pathway: (S)-malate from fumarate
Step 1 of 1: fumarate hydratase (EC 4.2.1.2). Genes: fumC (FDK22_15605, A0A5R8XXD2)
  (S)-malate = fumarate + H2O [RHEA:12460]

Sub-pathway: isocitrate from oxaloacetate
Step 1 of 2: citrate synthase (unknown stereospecificity) (EC 2.3.3.16); citrate (Si)-synthase (EC 2.3.3.1). Genes: FDK22_15255 (A0A5R8XXD6)
  oxaloacetate + acetyl-CoA + H2O = citrate + CoA + H(+) [RHEA:16845]
Step 1 of 2: citrate synthase (unknown stereospecificity) (EC 2.3.3.16); citrate (Si)-synthase (EC 2.3.3.1); 2-methylcitrate synthase (EC 2.3.3.5). Genes: prpC (FDK22_07280, A0A5R8Y0J2)
  oxaloacetate + acetyl-CoA + H2O = citrate + CoA + H(+) [RHEA:16845]
  propanoyl-CoA + oxaloacetate + H2O = (2S,3S)-2-methylcitrate + CoA + H(+) [RHEA:23780]
Step 2 of 2: aconitate hydratase (EC 4.2.1.3); 2-methylisocitrate dehydratase (EC 4.2.1.99). Genes: FDK22_00605 (A0A5R8Y360)
  citrate = D-threo-isocitrate [RHEA:10336]
  (2S,3R)-3-hydroxybutane-1,2,3-tricarboxylate = 2-methyl-cis-aconitate + H2O [RHEA:17941]

Sub-pathway: succinate from succinyl-CoA (ligase route)
Step 1 of 1: succinate--CoA ligase (ADP-forming) (EC 6.2.1.5); succinate--CoA ligase (GDP-forming) (EC 6.2.1.4). Genes: sucD (FDK22_07175, A0A5R8Y055), sucC (FDK22_07170, A0A5R8Y0H4)
  succinate + ATP + CoA = succinyl-CoA + ADP + phosphate [RHEA:17661]
  GTP + succinate + CoA = succinyl-CoA + GDP + phosphate [RHEA:22120]

Not placed at a step:
Other members. Genes: FDK22_02670 (A0A5R8Y5K0)
